A KEGG organism pathway
Organism: Drosophila navojoa (Eukaryotes > Animals > Insects > Diptera)
Projected from a reference pathway through KEGG orthologs, so not all of it need apply to this organism.

Interactions and regulation (reference wiring, genes placed by orthology):
* nSyb/Syb activates Syx1A.
* Ykt6 activates the complex of Vti1a/Vti1b + Syx8 + Syx7.
* Bet1 activates the complex of Sec22 + Membrin + Syx5.
* Sec22 activates the complex of Sec20 + Use1 + Syx18.

Genes:
* Syx1A (108658900): syntaxin-1A [K04560]
* Syx7 (108652318): syntaxin-7 [K08488]
* Syx16 (108657288): syntaxin-16 [K08489]
* Syx5 (108649774): syntaxin-5 [K08490]
* Syx17 (108651945): syntaxin-17 [K08491]
* Syx18 (108659936): syntaxin-18 [K08492]
* Vti1a (108652340): vesicle transport through interaction with t-SNAREs homolog 1A isoform X1 [K08493]
* Vti1b (108659344): vesicle transport through interaction with t-SNAREs homolog 1B [K08493]
* Gos28 (108659180): Golgi SNAP receptor complex member 1 [K08495]
* Membrin (108650775): probable Golgi SNAP receptor complex member 2 [K08496]
* Sec20 (108659294): vesicle transport protein SEC20 [K08497]
* Syx6 (108653788): syntaxin-6 [K08498]
* Syx8 (108651918): syntaxin-8 [K08501]
* Bet1 (108652480): BET1 homolog [K08504]
* Use1 (108652019): vesicle transport protein USE1 [K08507]
* Snap29 (108653756): synaptosomal-associated protein 29 [K08509]
* nSyb (108650954): vesicle-associated membrane protein 2 isoform X1 [K13504]
* Syb (108653740): synaptobrevin isoform X1 [K13504]
* Vamp7 (108652969): vesicle-associated membrane protein 7 [K08515]
* Ykt6 (108656573): synaptobrevin homolog YKT6 [K08516]
* Sec22 (108657284): vesicle-trafficking protein SEC22b-B [K08517]

The pathway described above: SNARE interactions in vesicular transport - Drosophila navojoa
KEGG pathway dnv04130
Class: Genetic Information Processing > Folding, sorting and degradation
